Clusters of the STRING functional association network
Organism: Oryctolagus cuniculus

Proton-transporting ATP synthase complex, catalytic core F(1): ATP5F1E, ATP5F1A, ATP5F1C, ATP5F1B, ATP5O
Mitochondrial proton-transporting ATP synthase complex, coupling factor F(o): LOC100359144, LOC108178113, ENSOCUP00000029788, LOC100344154, ENSOCUP00000041813
ATP synthase, F0 complex, subunit C, and ATP synthase A chain: G1TGR8_RABIT, LOC100343693, ENSOCUP00000043145, LOC100346750, ENSOCUP00000048863
NADH dehydrogenase complex assembly: NDUFAF4, TMEM186, NDUFAF1, NDUFAF5, NDUFAF7, TIMMDC1, ACAD9, TMEM126B, NDUFAF3, FOXRED1, DMAC2, ENSOCUP00000031204, ENSOCUP00000039743, NDUFAF6, LOC100357816, NUBPL, ENSOCUP00000046279
NADH dehydrogenase complex assembly: NDUFAF4, TMEM186, NDUFAF1, NDUFAF5, NDUFAF7, TIMMDC1, ACAD9, TMEM126B, NDUFAF3, FOXRED1, DMAC2, NDUFAF6
Mixed, incl. MTH938-like superfamily, and Uncharacterised protein family (UPF0240): NDUFAF4, NDUFAF1, TIMMDC1, ACAD9, TMEM126B, NDUFAF3
PDK/BCKDK protein kinase, and Activation of caspases through apoptosome-mediated cleavage: G1TLX0_RABIT, CYCS, PDK2, ENSOCUP00000034930, ENSOCUP00000043309
Respiratory chain complex IV assembly, and Cysteine alpha-hairpin motif superfamily: CLCC1, G1SPX8_RABIT, COX11, COX16, HCCS, COX10, COA4, CMC2, SCO1, COA3, COA7, CHCHD4, CMC4, COX17, LOC100355645, COA5, SCO2, COX14, ENSOCUP00000036665, PET100, ENSOCUP00000044101, PET117
Respiratory chain complex IV assembly, and Protein import into mitochondrial intermembrane space: CLCC1, COX11, COX16, HCCS, COX10, SCO1, COA3, CHCHD4, COX17, LOC100355645, COA5, SCO2, COX14, PET100, ENSOCUP00000044101, PET117
Mixed, incl. Copper chaperone activity, and Heme a metabolic process: CLCC1, COX11, HCCS, COX10, SCO1, CHCHD4, COX17, LOC100355645, COA5, SCO2, ENSOCUP00000044101
Mixed, incl. Heme a metabolic process, and Copper chaperone SCO1/SenC: CLCC1, COX11, HCCS, COX10, SCO1, LOC100355645
Cytochrome c oxidase copper chaperone, and Copper chaperone SCO1/SenC: CHCHD4, COX17, COA5, SCO2, ENSOCUP00000044101
Respiratory chain complex III assembly, and Extracellular matrix constituent secretion: LYRM7, BCS1L, C11orf49, CREB3L1, TTC19, UQCC1, UQCC3
Protein targeting to mitochondrion, and MICOS complex: MTX1, LOC100341303, TOMM70, TIMM10, DNAJC15, TOMM5, TIMM50, G1SIZ1_RABIT, APOOL, TIMM29, C3orf18, TIMM17A, TIMM22, MICOS10, MTX2, IMMT, DNAJC11, G1T0U0_RABIT, TOMM40L, CISD2, G1T6J2_RABIT, TIMM10B, ROMO1, AGK, TIMM9, TIMM17B, SAMM50, TIMM8A, LOC103348520, LOC100355643, TOMM6, TOMM40, G1TVN0_RABIT, TOMM20, TIMM44, SAMD15, APOO, TOMM20L, ENSOCUP00000027662, ENSOCUP00000028972, ENSOCUP00000029791, ENSOCUP00000031462, ENSOCUP00000033908, LOC108178455, CHCHD3, TIMM21, ENSOCUP00000037901, ENSOCUP00000038103, TOMM7, ENSOCUP00000041368, ENSOCUP00000041723, ENSOCUP00000042029, CHCHD6, ENSOCUP00000043655, LOC100341256, MTX3, ENSOCUP00000048451, ENSOCUP00000049140, PAM16
Protein targeting to mitochondrion, and Tim10/DDP family zinc finger: LOC100341303, TOMM70, TIMM10, DNAJC15, TOMM5, TIMM50, G1SIZ1_RABIT, TIMM29, C3orf18, TIMM17A, TIMM22, G1T0U0_RABIT, TOMM40L, CISD2, TIMM10B, ROMO1, AGK, TIMM9, TIMM17B, TIMM8A, LOC100355643, TOMM6, TOMM40, G1TVN0_RABIT, TOMM20, TIMM44, SAMD15, TOMM20L, ENSOCUP00000027662, ENSOCUP00000028972, ENSOCUP00000029791, ENSOCUP00000031462, ENSOCUP00000033908, LOC108178455, TIMM21, ENSOCUP00000038103, TOMM7, ENSOCUP00000041368, ENSOCUP00000042029, MTX3, ENSOCUP00000049140, PAM16
TIM23 mitochondrial import inner membrane translocase complex, and Mitochondrial intermembrane space protein transporter complex: LOC100341303, TIMM10, DNAJC15, TIMM50, TIMM29, C3orf18, TIMM17A, TIMM22, G1T0U0_RABIT, CISD2, TIMM10B, ROMO1, AGK, TIMM9, TIMM17B, TIMM8A, G1TVN0_RABIT, TIMM44, ENSOCUP00000027662, ENSOCUP00000028972, TIMM21, ENSOCUP00000041368, ENSOCUP00000042029, ENSOCUP00000049140, PAM16
Mitochondrial intermembrane space protein transporter complex, and TIM22 mitochondrial import inner membrane insertion complex: TIMM10, TIMM29, TIMM22, G1T0U0_RABIT, TIMM10B, AGK, TIMM9, TIMM8A, ENSOCUP00000027662, ENSOCUP00000041368, ENSOCUP00000042029
TIM22 mitochondrial import inner membrane insertion complex: TIMM10, TIMM29, TIMM22, TIMM10B, AGK, TIMM9
TIM23 mitochondrial import inner membrane translocase complex: LOC100341303, TIMM50, TIMM17A, TIMM17B, G1TVN0_RABIT, TIMM44, TIMM21, PAM16
Mitochondrial outer membrane translocase complex: TOMM70, TOMM5, G1SIZ1_RABIT, TOMM40L, TOMM6, TOMM40, TOMM20, SAMD15, TOMM20L, ENSOCUP00000029791, ENSOCUP00000031462, ENSOCUP00000033908, LOC108178455, ENSOCUP00000038103, TOMM7, MTX3
Mitochondrial outer membrane translocase complex: TOMM70, TOMM5, G1SIZ1_RABIT, TOMM40L, TOMM6, TOMM40, TOMM20, TOMM20L, ENSOCUP00000029791, ENSOCUP00000033908, TOMM7
Mitochondrial outer membrane translocase complex: TOMM5, TOMM6, TOMM40, ENSOCUP00000029791, TOMM7
Mitochondrion targeting sequence binding, and TOM7 family: TOMM70, G1SIZ1_RABIT, TOMM40L, TOMM20, ENSOCUP00000033908
MICOS complex, and SAM complex: MTX1, APOOL, MICOS10, MTX2, IMMT, DNAJC11, SAMM50, APOO, CHCHD3, CHCHD6
MICOS complex: APOOL, MICOS10, IMMT, CHCHD3, CHCHD6
Mixed, incl. Phosphatidylinositol transfer protein, and Nem1-Spo7 phosphatase complex: G1T4E2_RABIT, PITPNC1, PITPNA, LOC100352125, LOC100337919, CTDNEP1, ENSOCUP00000039044, CNEP1R1, PITPNM3, ENSOCUP00000049317
Phosphatidylinositol transfer protein, and Nem1-Spo7 phosphatase complex: PITPNC1, PITPNA, CTDNEP1, CNEP1R1, PITPNM3
Processing of SMDT1, and Epithelial sodium channel: MICU3, SMDT1, ASIC5, STXBP6, STOM, STOML2, PARL, XPNPEP3, SPG7, YME1L1, ASIC2, LOC100342095, LOC100346816, MCU, AFG3L2, FLOT1, FLOT2, STOML3, ASIC4, PHB2, SDR39U1, MICU2, ASIC3, MICU1, ENSOCUP00000032363, ASIC1, MCUB, ENSOCUP00000033220, ENSOCUP00000034564, MIPEP, STOML1, IMMP2L, PHB, MCUR1
Processing of SMDT1, and Flotillin: MICU3, SMDT1, STOM, STOML2, PARL, SPG7, YME1L1, LOC100342095, LOC100346816, MCU, AFG3L2, FLOT1, FLOT2, PHB2, MICU2, MICU1, MCUB, ENSOCUP00000033220, ENSOCUP00000034564, PHB, MCUR1
Band 7 domain, and Peptidase M41: STOM, STOML2, PARL, SPG7, YME1L1, LOC100342095, AFG3L2, FLOT1, FLOT2, PHB2, ENSOCUP00000033220, PHB
Peptidase M41, and Complement component C3a binding: STOML2, PARL, SPG7, YME1L1, LOC100342095, AFG3L2, ENSOCUP00000033220
Band 7 domain: STOM, FLOT1, FLOT2, PHB2, PHB
Uniplex complex: MICU3, SMDT1, MCU, MICU2, MICU1
Epithelial sodium channel: ASIC5, ASIC2, STOML3, ASIC4, ASIC3, ASIC1
Mixed, incl. Mitochondrial permeability transition pore complex, and Cyclosporin A binding: STAR, ACSF2, G1SQG4_RABIT, PPID, G1SU28_RABIT, VDAC1, PPIF, SLC25A5, G1T6S5_RABIT, SLC25A31, TSTD3, VDAC3, G1TQG4_RABIT, G1TYG0_RABIT, SLC25A4, TSPO2, ENSOCUP00000034326, ENSOCUP00000036354, ENSOCUP00000036891, SLC25A4-2, PPIA-2, LOC100356326, ENSOCUP00000038948, Dmbt1, SLC25A3, TSPO, ENSOCUP00000045232, ENSOCUP00000046781, VDAC2
Mixed, incl. Mitochondrial permeability transition pore complex, and TspO/MBR family: STAR, G1SQG4_RABIT, PPID, VDAC1, PPIF, SLC25A5, SLC25A31, VDAC3, G1TYG0_RABIT, SLC25A4, TSPO2, ENSOCUP00000036354, ENSOCUP00000036891, SLC25A4-2, LOC100356326, ENSOCUP00000038948, SLC25A3, TSPO, ENSOCUP00000045232, ENSOCUP00000046781, VDAC2
Mitochondrial permeability transition pore complex, and TspO/MBR family: STAR, PPID, VDAC1, PPIF, SLC25A5, SLC25A31, VDAC3, SLC25A4, TSPO2, ENSOCUP00000036354, ENSOCUP00000036891, SLC25A4-2, ENSOCUP00000038948, SLC25A3, TSPO, VDAC2
Mitochondrial permeability transition pore complex, and Porin: PPID, VDAC1, PPIF, SLC25A5, SLC25A31, VDAC3, SLC25A4, SLC25A4-2, ENSOCUP00000038948, SLC25A3, VDAC2
Porin, and Mitochondrial permeability transition pore complex: VDAC1, PPIF, SLC25A5, VDAC3, SLC25A4, VDAC2
Zymogen binding, and Cyclosporin A binding: ACSF2, G1SU28_RABIT, TSTD3, ENSOCUP00000034326, PPIA-2, Dmbt1
